A KEGG organism pathway
Organism: Mycolicibacterium smegmatis MC2 155 (Prokaryotes > Bacteria > Actinomycetota > Mycolicibacterium)
Genes are placed on KEGG's reference pathway by orthology. The organism may not use every step.

[Reaction sequence 1]
(1) Acetyl-CoA <=> Acetyl phosphate. Acetyl-CoA + Orthophosphate <=> CoA + Acetyl phosphate (R00230, EC 2.3.1.8). Catalysed by phosphate acetyltransferase: pta (MSMEG_0783).
(2) Acetyl phosphate <=> Acetate. ATP + Acetate <=> ADP + Acetyl phosphate (R00315, EC 2.7.2.1). Catalysed by acetate kinase: ackA (MSMEG_0784).

[Further reactions]
* L-Cysteate => Taurine. L-Cysteate <=> Taurine + CO2 (R01682, EC 4.1.1.15). Catalysed by glutamate decarboxylase: MSMEG_1574.
* 2-Oxoglutarate + Taurine => L-Glutamate + Sulfoacetaldehyde. Taurine + 2-Oxoglutarate <=> Sulfoacetaldehyde + L-Glutamate (R01684, EC 2.6.1.55). Catalysed by taurine---2-oxoglutarate transaminase: MSMEG_2450.
* L-Glutamate => 2-Oxoglutarate. L-Glutamate + NAD+ + H2O <=> 2-Oxoglutarate + Ammonia + NADH + H+ (R00243, EC 1.4.1.2). Catalysed by glutamate dehydrogenase: MSMEG_4699, MSMEG_6272.
* Taurine => 5-L-Glutamyl-taurine. (5-L-Glutamyl)-peptide + Taurine <=> Peptide + 5-L-Glutamyl-taurine (R01687, EC 2.3.2.2). Catalysed by gamma-glutamyltranspeptidase / glutathione hydrolase: MSMEG_0184, MSMEG_1463, ggt (MSMEG_1615), ggt (MSMEG_3076).
* L-Alanine <=> Pyruvate. L-Alanine + NAD+ + H2O <=> Pyruvate + Ammonia + NADH + H+ (R00396, EC 1.4.1.1). Catalysed by alanine dehydrogenase: ald (MSMEG_2659).
* 3-Sulfino-L-alanine => Hypotaurine. 3-Sulfino-L-alanine <=> Hypotaurine + CO2 (R02466, EC 4.1.1.15). Catalysed by glutamate decarboxylase: MSMEG_1574.

[Compounds on the reference map, across all species]
Pyruvate; Acetyl-CoA; L-Glutamate; 2-Oxoglutarate; Acetate; L-Alanine; Acetaldehyde; Sulfite; L-Cysteine; Acetyl phosphate; Taurine; L-Cysteate; Hypotaurine; Sulfoacetaldehyde; 3-Sulfino-L-alanine; Cysteamine; Taurocyamine; N-Phosphotaurocyamine; Taurocholate; 2-Hydroxyethanesulfonate; 5-L-Glutamyl-taurine; Aminoacetaldehyde; Sulfoacetate; Sulfoacetyl-CoA

This pathway is Taurine and hypotaurine metabolism - Mycolicibacterium smegmatis MC2 155.
KEGG pathway msm00430
Class: Metabolism > Metabolism of other amino acids

[Modules complete in this genome]
* Phosphate acetyltransferase-acetate kinase pathway, acetyl-CoA => acetate (M00579)

[Related pathways]
* Cysteine and methionine metabolism; Cyanoamino acid metabolism; Glutathione metabolism; Pyruvate metabolism; Sulfur metabolism
